Photosynthesis > calvin cycle > ribulose-1,5-bisphosphat carboxylase/oxygenase (RuBisCo) activity > RuBisCo regulation > carboxy-D-arabinitol-1-phosphatase (CA1PP)
Brachypodium distachyon, MapMan bin assignment (PLAZA 5.0)

Identifier: 1.2.1.3.4
Parent bin: Photosynthesis > calvin cycle > ribulose-1,5-bisphosphat carboxylase/oxygenase (RuBisCo) activity > RuBisCo regulation

Genes assigned to this bin (1):
- LOC100846352 (2-carboxy-D-arabinitol-1-phosphatase)
